Galactose metabolism in Myroides albus

Class: Carbohydrate metabolism. Proteins placed by automatic annotation (unreviewed entries).

Member: UDP-glucose 4-epimerase (EC 5.1.3.2). Genes: galE (GJV76_14105, A0A6I3LP94)
  UDP-alpha-D-glucose = UDP-alpha-D-galactose [RHEA:22168]
